Protein translocation > peroxisome > PEX19 insertion system > PEX3-recruiting component PEX16
Beta vulgaris, MapMan bin assignment (PLAZA 5.0)

Identifier: 23.4.2.3
Parent bin: Protein translocation > peroxisome > PEX19 insertion system

Genes assigned to this bin (1):
- EL10Ac1g00976
